# Solute transport > channels > CorA family > metal cation transporter (CorA)

Organism: Saccharum spontaneum
Source: MapMan bin assignment (PLAZA 5.0)

Genes assigned to this bin (8):
- Sspon.03G0009630-4D
- Sspon.03G0009630-2B
- Sspon.06G0012060-1A
- Sspon.03G0009630-1A
- Sspon.03G0011930-1A
- Sspon.06G0012060-2C
- Sspon.03G0011930-2C
- Sspon.03G0009630-3C

Identifier: 24.3.3.2
Parent bin: Solute transport > channels > CorA family
